L-methionine biosynthesis via salvage pathway in Lacrimispora xylanisolvens

Class: Amino-acid biosynthesis. Proteins placed by automatic annotation (unreviewed entries).

Sub-pathway: L-methionine from S-methyl-5-thio-alpha-D-ribose 1-phosphate
Step 1 of 6: S-methyl-5-thioribose-1-phosphate isomerase (EC 5.3.1.23). Genes: mtnA (BXY41_115117, A0A2S6HM58)
  5-(methylsulfanyl)-alpha-D-ribose 1-phosphate = 5-(methylsulfanyl)-D-ribulose 1-phosphate [RHEA:19989]

Not placed at a step:
Other members. Genes: BXY41_11949 (A0A2S6HEF7)
